Purine metabolism in Tetrapisispora phaffii
Subsystem of ecModel_batch (Yeast-Species-GEMs, ec_Tetrapisispora_phaffii_GEM), a genome-scale metabolic model of Tetrapisispora phaffii. It holds 106 reactions and 48 genes.

- adenosine + ATP -> ADP + AMP + H+ in the cytoplasm. adenosine kinase (EC 2.7.1.20), encoded by ADO1 [I2H9I0_TETBL].
- AMP + H+ + H2O -> ammonium + IMP in the cytoplasm. adenosine monophosphate deaminase (EC 3.5.4.6), encoded by AMD1 [I2H0V4_TETBL].
- H2O + IMP -> phosphoribosyl-formamido-carboxamide in the cytoplasm. inosine monophosphate cyclohydrolase (reversible) (EC 2.1.2.3, 3.5.4.10), encoded by ADE16 [YLR028C] or ADE17 [I2H046_TETBL].
- phosphoribosyl-formamido-carboxamide -> H2O + IMP in the cytoplasm. inosine monophosphate cyclohydrolase (EC 2.1.2.3, 3.5.4.10), encoded by ADE16 [YLR028C] or ADE17 [I2H046_TETBL].
- H2O + IMP + 3.3347e-07 prot_I2H2T2 -> inosine + phosphate in the cytoplasm. 5'-nucleotidase (IMP) (No1), encoded by ISN1 [I2H2T2_TETBL].
- inosine + phosphate + 2.3343e-06 prot_I2H5X6 -> alpha-D-ribose 1-phosphate(2-) + hypoxanthine in the cytoplasm. inosine phosphorylase (No1), encoded by PNP1 [I2H5X6_TETBL].
- alpha-D-ribose 1-phosphate(2-) -> ribose-5-phosphate in the cytoplasm. phosphopentomutase (EC 5.4.2.2, 5.4.2.7), encoded by PGM1 [I2H014_TETBL] or PGM2 [YMR105C] or PRM15 [I2GYG4_TETBL].
- ATP + ribose-5-phosphate -> AMP + H+ + PRPP in the cytoplasm. phosphoribosylpyrophosphate synthetase (EC 2.7.6.1), encoded by (PRS1 [I2H9B4_TETBL] and PRS2 [YER099C]) or (PRS1 [I2H9B4_TETBL] and PRS3 [I2H8V7_TETBL]) or (PRS1 [I2H9B4_TETBL] and PRS4 [I2H2G6_TETBL]) or (PRS2 [YER099C] and PRS5 [I2H5H5_TETBL]) or (PRS4 [I2H2G6_TETBL] and PRS5 [I2H5H5_TETBL]).
- adenine + PRPP -> AMP + diphosphate in the cytoplasm. adenine phosphoribosyltransferase (EC 2.4.2.7), encoded by APT1 [I2H4Q4_TETBL].
- guanine + PRPP -> diphosphate + GMP in the cytoplasm. guanine phosphoribosyltransferase (EC 2.4.2.8), encoded by HPT1 [I2GV96_TETBL].
- ATP + GMP -> ADP + GDP in the cytoplasm. guanylate kinase (EC 2.7.4.8), encoded by GUK1 [I2H4P3_TETBL].
- dATP + GMP -> dADP + GDP in the cytoplasm. guanylate kinase (GMP:dATP) (EC 2.7.4.8), encoded by GUK1 [I2H4P3_TETBL].
- dADP + GDP -> dATP + GMP in the cytoplasm. guanylate kinase (GMP:dATP) (reversible) (EC 2.7.4.8), encoded by GUK1 [I2H4P3_TETBL].
- ATP + dADP + 1.3323e-07 prot_I2GUT2 -> ADP + dATP in the cytoplasm. nucleoside diphosphate kinase (No1), encoded by YNK1 [I2GUT2_TETBL].
- hypoxanthine + PRPP -> diphosphate + IMP in the cytoplasm. hypoxanthine phosphoribosyltransferase (Hypoxanthine) (EC 2.4.2.8), encoded by HPT1 [I2GV96_TETBL].
- GTP + IMP + L-aspartate + 5.0505e-05 prot_I2H6H2 -> adenylo-succinate + GDP + 2 H+ + phosphate in the cytoplasm. adenylosuccinate synthase (No1), encoded by ADE12 [I2H6H2_TETBL].
- adenylo-succinate + 0.00015964 prot_I2GWW9 -> AMP + fumarate in the cytoplasm. adenylosuccinate lyase (No1), encoded by ADE13 [I2GWW9_TETBL].
- AMP + fumarate + 0.00015964 prot_I2GWW9 -> adenylo-succinate in the cytoplasm. adenylosuccinate lyase (reversible) (No1), encoded by ADE13 [I2GWW9_TETBL].
- H2O + IMP + NAD + 0.0092593 prot_I2H559 -> H+ + NADH + xanthosine-5-phosphate in the cytoplasm. IMP dehydrogenase (No1), no gene assigned.
- ATP + H2O + L-glutamine + xanthosine-5-phosphate -> AMP + diphosphate + GMP + 2 H+ + L-glutamate in the cytoplasm. GMP synthase (EC 6.3.5.2), encoded by GUA1 [I2H2L6_TETBL].
- H2O + L-glutamine + PRPP + 0.0023148 prot_I2H288 -> 5-phosphoribosylamine + diphosphate + L-glutamate in the cytoplasm. phosphoribosylpyrophosphate amidotransferase (No1), encoded by ADE4 [I2H288_TETBL].
- 5-phosphoribosylamine + ATP + L-glycine -> 5-phospho-ribosyl-glycineamide + ADP + H+ + phosphate in the cytoplasm. phosphoribosylglycinamidine synthetase (EC 6.3.3.1, 6.3.4.13), encoded by ADE5,7 [I2H3Y7_TETBL].
- 10-formyl-THF + 5-phospho-ribosyl-glycineamide -> 5'-phosphoribosyl-N-formylglycineamide + H+ + THF in the cytoplasm. glycinamide ribotide transformylase (EC 2.1.2.2), encoded by ADE8 [I2H2T0_TETBL].
- 5'-phosphoribosyl-N-formylglycineamide + ATP + H2O + L-glutamine -> 5'-phosphoribosyl-N-formylglycineamidine + ADP + H+ + L-glutamate + phosphate in the cytoplasm. 5'-phosphoribosylformyl glycinamidine synthetase (EC 6.3.5.3), encoded by ADE6 [I2GWW2_TETBL].
- 5'-phosphoribosyl-N-formylglycineamidine + ATP -> 5'-phosphoribosyl-5-aminoimidazole + ADP + 2 H+ + phosphate in the cytoplasm. phopshoribosylaminoimidazole synthetase (EC 6.3.3.1, 6.3.4.13), encoded by ADE5,7 [I2H3Y7_TETBL].
- 5'-phosphoribosyl-5-aminoimidazole + ATP + CO2 + H2O + 6.9444e-06 prot_I2GVB5 -> ADP + H+ + phosphate + phosphoribosyl-carboxy-aminoimidazole in the cytoplasm. phosphoribosylaminoimidazole-carboxylase (No1), encoded by ADE2 [I2GVB5_TETBL].
- ATP + L-aspartate + phosphoribosyl-carboxy-aminoimidazole -> 5'-phosphoribosyl-4-(N-succinocarboxamide)-5-aminoimidazole + ADP + H+ + phosphate in the cytoplasm. phosphoribosyl amino imidazolesuccinocarbozamide synthetase (EC 6.3.2.6), encoded by ADE1 [I2H6M6_TETBL].
- 5'-phosphoribosyl-4-(N-succinocarboxamide)-5-aminoimidazole + 0.00015964 prot_I2GWW9 -> AICAR + fumarate in the cytoplasm. adenylosuccinate lyase (AICAR) (No1), encoded by ADE13 [I2GWW9_TETBL].
- 10-formyl-THF + AICAR -> phosphoribosyl-formamido-carboxamide + THF in the cytoplasm. phosphoribosylaminoimidazolecarboxamide formyltransferase (EC 2.1.2.3, 3.5.4.10), encoded by ADE16 [YLR028C] or ADE17 [I2H046_TETBL].
- phosphoribosyl-formamido-carboxamide + THF -> 10-formyl-THF + AICAR in the cytoplasm. phosphoribosylaminoimidazolecarboxamide formyltransferase (reversible) (EC 2.1.2.3, 3.5.4.10), encoded by ADE16 [YLR028C] or ADE17 [I2H046_TETBL].
- ribose-5-phosphate -> alpha-D-ribose 1-phosphate(2-) in the cytoplasm. phosphopentomutase (reversible) (EC 5.4.2.2, 5.4.2.7), encoded by PGM1 [I2H014_TETBL] or PGM2 [YMR105C] or PRM15 [I2GYG4_TETBL].
- alpha-D-ribose 1-phosphate(2-) + guanine + 1.7581e-06 prot_I2H5X6 -> guanosine + phosphate in the cytoplasm. guanosine phosphorylase (reversible) (No1), encoded by PNP1 [I2H5X6_TETBL].
- guanosine + phosphate + 4.7081e-06 prot_I2H5X6 -> alpha-D-ribose 1-phosphate(2-) + guanine in the cytoplasm. guanosine phosphorylase (No1), encoded by PNP1 [I2H5X6_TETBL].
- alpha-D-ribose 1-phosphate(2-) + hypoxanthine + 2.1872e-06 prot_I2H5X6 -> inosine + phosphate in the cytoplasm. inosine phosphorylase (reversible) (No1), encoded by PNP1 [I2H5X6_TETBL].
- ATP -> 3',5'-cyclic AMP + diphosphate in the cytoplasm. adenylate cyclase (EC 4.6.1.1), encoded by CYR1 [I2H1B4_TETBL].
- 3',5'-cyclic AMP + H2O -> pmet_r_0033 in the cytoplasm. 3',5'-cyclic-nucleotide phosphodiesterase (arm), encoded by PDE1 [I2H3X8_TETBL] or PDE2 [I2GVT6_TETBL].
- pmet_r_0033 + 1.3228e-05 prot_I2H3X8 -> AMP + H+ in the cytoplasm. 3',5'-cyclic-nucleotide phosphodiesterase (No1), encoded by PDE1 [I2H3X8_TETBL].
- pmet_r_0033 + 1.3228e-05 prot_I2GVT6 -> AMP + H+ in the cytoplasm. 3',5'-cyclic-nucleotide phosphodiesterase (No2), encoded by PDE2 [I2GVT6_TETBL].
- ADP + ATP + H+ -> P(1),P(4)-bis(5'-adenosyl) tetraphosphate + phosphate in the cytoplasm. ATP adenylyltransferase (EC 2.7.7.5, 2.7.7.53), encoded by APA2 [I2GVZ2_TETBL].
- H2O + P(1),P(4)-bis(5'-adenosyl) tetraphosphate -> 2 ADP + 2 H+ in the cytoplasm. Ap4A hydrolase (EC 3.6.1.29), encoded by HNT2 [I2H195_TETBL].
- ADP + GTP + H+ -> P1-(5'-adenosyl),P4-(5'-guanosyl) tetraphosphate + phosphate in the cytoplasm. ATP adenylyltransferase (EC 2.7.7.5, 2.7.7.53), encoded by APA1 [YCL050C].
- GDP + GTP + H+ -> P(1),P(4)-bis(5'-guanosyl) tetraphosphate + phosphate in the cytoplasm. ATP adenylyltransferase (EC 2.7.7.5, 2.7.7.53), encoded by APA1 [YCL050C].
- ATP [cytoplasm] + H2O [cytoplasm] -> ADP [cytoplasm] + H+ [extracellular] + phosphate [cytoplasm]. ATPase, cytosolic (EC 3.6.1.5, 3.6.3.6), encoded by YND1 [I2GUV4_TETBL].
- ADP + H2O -> AMP + H+ + phosphate in the cytoplasm. nucleoside diphosphatase (EC 3.6.1.5), encoded by YND1 [I2GUV4_TETBL].
- GDP + H2O -> GMP + H+ + phosphate in the cytoplasm. nucleoside diphosphatase (EC 3.6.1.5), encoded by YND1 [I2GUV4_TETBL].
- H2O + UDP -> H+ + phosphate + UMP in the cytoplasm. nucleoside diphosphatase (EC 3.6.1.5), encoded by YND1 [I2GUV4_TETBL].
- GTP + H2O -> GDP + H+ + phosphate in the cytoplasm. nucleoside triphosphatase (EC 3.6.1.5), encoded by FUN12 [I2H4E6_TETBL] or DNM1 [I2H867_TETBL] or YND1 [I2GUV4_TETBL].
- ATP + H+ + sulphate -> 5'-adenylyl sulfate + diphosphate in the cytoplasm. sulfate adenylyltransferase (EC 2.7.7.4), encoded by MET3 [I2GZN6_TETBL].
- 5'-adenylyl sulfate + ATP + 6.3131e-05 prot_I2GZ20 -> 3'-phospho-5'-adenylyl sulfate + ADP + H+ in the cytoplasm. adenylyl-sulfate kinase (No1), encoded by MET14 [I2GZ20_TETBL].
- ADP + H+ + sulphate -> 5'-adenylyl sulfate + phosphate in the cytoplasm. sulfate adenylyltransferase (ADP) (EC 2.7.7.5, 2.7.7.53), encoded by APA1 [YCL050C].
- 2 ADP + 2 H+ -> H2O + P(1),P(4)-bis(5'-adenosyl) tetraphosphate in the cytoplasm. Ap4A hydrolase (reversible) (EC 3.6.1.29), encoded by HNT2 [I2H195_TETBL].
- 3',5'-cyclic dAMP + H2O + 1.3228e-05 prot_I2GVT6 -> dAMP + H+ in the cytoplasm. 3',5'-cyclic-nucleotide phosphodiesterase (No1), encoded by PDE2 [I2GVT6_TETBL].
- 3',5'-cyclic IMP + H2O + 1.3228e-05 prot_I2GVT6 -> H+ + IMP in the cytoplasm. 3',5'-cyclic-nucleotide phosphodiesterase (No1), encoded by PDE2 [I2GVT6_TETBL].
- 3',5'-cyclic GMP + H2O + 1.3228e-05 prot_I2GVT6 -> GMP + H+ in the cytoplasm. 3',5'-cyclic-nucleotide phosphodiesterase (No1), encoded by PDE2 [I2GVT6_TETBL].
- 3',5'-cyclic CMP + H2O + 1.3228e-05 prot_I2GVT6 -> CMP + H+ in the cytoplasm. 3',5'-cyclic-nucleotide phosphodiesterase (No1), encoded by PDE2 [I2GVT6_TETBL].
- adenine + H+ + H2O + 5.0505e-05 prot_I2H2D2 -> ammonium + hypoxanthine in the cytoplasm. adenine deaminase (No1), encoded by AAH1 [I2H2D2_TETBL].
- adenosine + H+ + H2O + 5.0505e-05 prot_I2H2D2 -> ammonium + inosine in the cytoplasm. adenosine deaminase (No1), encoded by AAH1 [I2H2D2_TETBL].
- AMP + ATP -> pmet_r_0148 in the cytoplasm. adenylate kinase (arm), encoded by FAP7 [I2H411_TETBL] or ADK1 [I2H967_TETBL].
- pmet_r_0148 + 5.5556e-06 prot_I2H411 -> 2 ADP in the cytoplasm. adenylate kinase (No1), encoded by FAP7 [I2H411_TETBL].
- pmet_r_0148 + 5.5556e-06 prot_I2H967 -> 2 ADP in the cytoplasm. adenylate kinase (No2), encoded by ADK1 [I2H967_TETBL].
- AMP [mitochondrion] + ATP [mitochondrion] + 2.3742e-06 prot_I2H6B7 [cytoplasm] -> 2 ADP [mitochondrion]. adenylate kinase (No1), encoded by ADK2 [I2H6B7_TETBL].
- AMP [mitochondrion] + GTP [mitochondrion] + 2.3742e-06 prot_I2H6B7 [cytoplasm] -> ADP [mitochondrion] + GDP [mitochondrion]. adenylate kinase (GTP) (No1), encoded by ADK2 [I2H6B7_TETBL].
- 2'-deoxyadenosine + H+ + H2O + 5.0505e-05 prot_I2H2D2 -> 2'-deoxyinosine + ammonium in the cytoplasm. deoxyadenosine deaminase (No1), encoded by AAH1 [I2H2D2_TETBL].
- ATP + dTDP + 2.0886e-05 prot_I2GUT2 -> ADP + dTTP in the cytoplasm. nucleoside diphosphate kinase (No1), encoded by YNK1 [I2GUT2_TETBL].
- ATP + GDP + 1.3323e-07 prot_I2GUT2 -> ADP + GTP in the cytoplasm. nucleoside diphosphate kinase (No1), encoded by YNK1 [I2GUT2_TETBL].
- ATP + UDP + 1.3323e-07 prot_I2GUT2 -> ADP + UTP in the cytoplasm. nucleoside-diphosphate kinase (ATP:UDP) (No1), encoded by YNK1 [I2GUT2_TETBL].
- H2O + UTP -> H+ + phosphate + UDP in the cytoplasm. nucleoside triphosphatase (EC 3.6.1.5), encoded by YND1 [I2GUV4_TETBL].
- nicotinamide ribose + phosphate + 4.9603e-06 prot_I2H207 + 4.9603e-06 prot_I2H2T7 + 4.9603e-06 prot_I2H5X6 -> alpha-D-ribose 1-phosphate(2-) + H+ + nicotinamide in the cytoplasm. purine-nucleoside phosphorylase (No1), encoded by URH1 [I2H2T7_TETBL] and MEU1 [I2H207_TETBL] and PNP1 [I2H5X6_TETBL].
- ADP + H+ + phosphoenolpyruvate + 1.1973e-06 prot_I2GVU3 -> ATP + pyruvate in the cytoplasm. pyruvate kinase (No1), encoded by PYK2 [I2GVU3_TETBL].
- ADP + TRX1 -> pmet_r_0974 in the cytoplasm. ribonucleotide reductase (arm), encoded by RNR1 [I2H9S9_TETBL] or RNR3 [YIL066C] or RNR2 [I2H801_TETBL].
- pmet_r_0974 + 0.00095785 prot_I2H9S9 -> dADP + H2O + TRX1 disulphide in the cytoplasm. ribonucleotide reductase (No1), encoded by RNR1 [I2H9S9_TETBL].
- pmet_r_0974 + 0.00095785 prot_I2H801 -> dADP + H2O + TRX1 disulphide in the cytoplasm. ribonucleotide reductase (No2), encoded by RNR2 [I2H801_TETBL].
- ADP + TRX1 -> pmet_r_0975 in the nucleus. ribonucleotide reductase (arm), encoded by RNR1 [I2H9S9_TETBL] or RNR3 [YIL066C] or RNR2 [I2H801_TETBL].
- 0.00095785 prot_I2H9S9 [cytoplasm] + pmet_r_0975 [nucleus] -> dADP [nucleus] + H2O [nucleus] + TRX1 disulphide [nucleus]. ribonucleotide reductase (No1), encoded by RNR1 [I2H9S9_TETBL].
- 0.00095785 prot_I2H801 [cytoplasm] + pmet_r_0975 [nucleus] -> dADP [nucleus] + H2O [nucleus] + TRX1 disulphide [nucleus]. ribonucleotide reductase (No2), encoded by RNR2 [I2H801_TETBL].
- CDP + TRX1 -> pmet_r_0977 in the nucleus. ribonucleotide reductase (arm), encoded by RNR1 [I2H9S9_TETBL] or RNR3 [YIL066C] or RNR2 [I2H801_TETBL].
- 0.00095785 prot_I2H9S9 [cytoplasm] + pmet_r_0977 [nucleus] -> dCDP [nucleus] + H2O [nucleus] + TRX1 disulphide [nucleus]. ribonucleotide reductase (No1), encoded by RNR1 [I2H9S9_TETBL].
- 0.00095785 prot_I2H801 [cytoplasm] + pmet_r_0977 [nucleus] -> dCDP [nucleus] + H2O [nucleus] + TRX1 disulphide [nucleus]. ribonucleotide reductase (No2), encoded by RNR2 [I2H801_TETBL].
- GDP + TRX1 -> pmet_r_0978 in the cytoplasm. ribonucleotide reductase (arm), encoded by RNR1 [I2H9S9_TETBL] or RNR3 [YIL066C] or RNR2 [I2H801_TETBL].
- 0.00095785 prot_I2H9S9 + pmet_r_0978 -> dGDP + H2O + TRX1 disulphide in the cytoplasm. ribonucleotide reductase (No1), encoded by RNR1 [I2H9S9_TETBL].
- ADP + dGDP -> ATP + dGMP in the cytoplasm. deoxyguanylate kinase (dGMP:ATP) (reversible) (EC 2.7.4.8), encoded by GUK1 [I2H4P3_TETBL].
- ATP + dGMP -> ADP + dGDP in the cytoplasm. deoxyguanylate kinase (dGMP:ATP) (EC 2.7.4.8), encoded by GUK1 [I2H4P3_TETBL].
- ATP + dGDP + 1.3323e-07 prot_I2GUT2 -> ADP + dGTP in the cytoplasm. nucleoside diphosphate kinase (No1), encoded by YNK1 [I2GUT2_TETBL].
- 0.00095785 prot_I2H801 + pmet_r_0978 -> dGDP + H2O + TRX1 disulphide in the cytoplasm. ribonucleotide reductase (No2), encoded by RNR2 [I2H801_TETBL].
- GDP + TRX1 -> pmet_r_0979 in the nucleus. ribonucleotide reductase (arm), encoded by RNR1 [I2H9S9_TETBL] or RNR3 [YIL066C] or RNR2 [I2H801_TETBL].
- 0.00095785 prot_I2H9S9 [cytoplasm] + pmet_r_0979 [nucleus] -> dGDP [nucleus] + H2O [nucleus] + TRX1 disulphide [nucleus]. ribonucleotide reductase (No1), encoded by RNR1 [I2H9S9_TETBL].
- 0.00095785 prot_I2H801 [cytoplasm] + pmet_r_0979 [nucleus] -> dGDP [nucleus] + H2O [nucleus] + TRX1 disulphide [nucleus]. ribonucleotide reductase (No2), encoded by RNR2 [I2H801_TETBL].
- ADP [mitochondrion] + GDP [mitochondrion] + 2.3742e-06 prot_I2H6B7 [cytoplasm] -> AMP [mitochondrion] + GTP [mitochondrion]. adenylate kinase (GTP) (reversible) (No1), encoded by ADK2 [I2H6B7_TETBL].
- CDP + H2O -> CMP + H+ + phosphate in the cytoplasm. nucleoside diphosphatase (EC 3.6.1.5), encoded by YND1 [I2GUV4_TETBL].
- H2O + IDP -> H+ + IMP + phosphate in the cytoplasm. nucleoside diphosphatase (EC 3.6.1.5), encoded by YND1 [I2GUV4_TETBL].
- CTP + H2O -> CDP + H+ + phosphate in the cytoplasm. nucleoside triphosphatase (EC 3.6.1.5), encoded by YND1 [I2GUV4_TETBL].
- ATP + CDP + 1.3323e-07 prot_I2GUT2 -> ADP + CTP in the cytoplasm. nucleoside diphosphate kinase (No1), encoded by YNK1 [I2GUT2_TETBL].
- CDP + TRX1 -> pmet_r_0976 in the cytoplasm. ribonucleotide reductase (arm), encoded by RNR1 [I2H9S9_TETBL] or RNR3 [YIL066C] or RNR2 [I2H801_TETBL].
- 0.00095785 prot_I2H9S9 + pmet_r_0976 -> dCDP + H2O + TRX1 disulphide in the cytoplasm. ribonucleotide reductase (No1), encoded by RNR1 [I2H9S9_TETBL].
- ATP + dCDP + 1.3323e-07 prot_I2GUT2 -> ADP + dCTP in the cytoplasm. nucleoside diphosphate kinase (No1), encoded by YNK1 [I2GUT2_TETBL].
- 0.00095785 prot_I2H801 + pmet_r_0976 -> dCDP + H2O + TRX1 disulphide in the cytoplasm. ribonucleotide reductase (No2), encoded by RNR2 [I2H801_TETBL].
- H2O + ITP -> H+ + IDP + phosphate in the cytoplasm. nucleoside triphosphatase (EC 3.6.1.5), encoded by YND1 [I2GUV4_TETBL].
- ATP + IDP + 1.3323e-07 prot_I2GUT2 -> ADP + ITP in the cytoplasm. nucleoside diphosphate kinase (No1), encoded by YNK1 [I2GUT2_TETBL].
- D-glucose 6-phosphate -> D-glucose 1-phosphate in the cytoplasm. phosphoglucomutase (EC 5.4.2.2), encoded by PGM2 [YMR105C] or PGM1 [I2H014_TETBL].
- D-glucose 1-phosphate -> D-glucose 6-phosphate in the cytoplasm. phosphoglucomutase (reversible) (EC 5.4.2.2), encoded by PGM2 [YMR105C] or PGM1 [I2H014_TETBL].
- ATP + dIDP + 1.3323e-07 prot_I2GUT2 -> ADP + dITP in the cytoplasm. nucleoside diphosphate kinase (No1), encoded by YNK1 [I2GUT2_TETBL].
- ADP + dITP + 2.0886e-05 prot_I2GUT2 -> ATP + dIDP in the cytoplasm. nucleoside diphosphate kinase (reversible) (No1), encoded by YNK1 [I2GUT2_TETBL].
- ATP + dUDP + 1.3323e-07 prot_I2GUT2 -> ADP + dUTP in the cytoplasm. nucleoside diphosphate kinase (No1), encoded by YNK1 [I2GUT2_TETBL].
- ADP + dUTP + 2.0886e-05 prot_I2GUT2 -> ATP + dUDP in the cytoplasm. nucleoside diphosphate kinase (reversible) (No1), encoded by YNK1 [I2GUT2_TETBL].
- guanosine [mitochondrion] + phosphate [mitochondrion] + 4.7081e-06 prot_I2H5X6 [cytoplasm] -> alpha-D-ribose 1-phosphate(2-) [mitochondrion] + guanine [mitochondrion]. guanosine phosphorylase (No1), encoded by PNP1 [I2H5X6_TETBL].
- alpha-D-ribose 1-phosphate(2-) [mitochondrion] + guanine [mitochondrion] + 1.7581e-06 prot_I2H5X6 [cytoplasm] -> guanosine [mitochondrion] + phosphate [mitochondrion]. guanosine phosphorylase (reversible) (No1), encoded by PNP1 [I2H5X6_TETBL].

Genes: ADE6, APT1, ADO1, AMD1, CYR1, HNT2, APA2, APA1, YND1, GUK1, ADE8, GUA1, HPT1, ADE16, ADE17, FUN12, DNM1, ADE5,7, PGM2, PGM1, PRM15, ADE1, PRS1, PRS2, PRS3, PRS4, PRS5, MET3, PDE1, PDE2, ISN1, AAH1, FAP7, ADK1, ADK2, ADE13, ADE12, MET14, YNK1, ADE2, ADE4, URH1, MEU1, PNP1, PYK2, RNR1, RNR3, RNR2